Organism: Phalacrocorax carbo. Proteins placed by automatic annotation (unreviewed entries).

Other members. Genes: N336_04789 (A0A093QJD5), N336_09775 (A0A093QND7), N336_10675 (A0A093QPW2), N336_08515 (A0A093QSX4), N336_04557 (A0A093QU40), N336_09491 (A0A093QXW1), N336_01702 (A0A093R0Y8), N336_06102 (A0A093RG92), N336_07713 (A0A093SPT5)

Pathway: glycosylphosphatidylinositol-anchor biosynthesis (glycolipid biosynthesis) in Phalacrocorax carbo.
